A KEGG organism pathway
Organism: Costertonia aggregata (Prokaryotes > Bacteria > Bacteroidota > Costertonia)
Projected from a reference pathway through KEGG orthologs, so not all of it need apply to this organism.

Genes
  rpsA (HYG79_14255): 30S ribosomal protein S1 [K02945]
  rpsB (HYG79_04305): 30S ribosomal protein S2 [K02967]
  rpsC (HYG79_12275): 30S ribosomal protein S3 [K02982]
  rpsD (HYG79_12370): 30S ribosomal protein S4 [K02986]
  rpsE (HYG79_12330): 30S ribosomal protein S5 [K02988]
  HYG79_00520: 30S ribosomal protein S6 [K02990]
  rpsG (HYG79_12230): 30S ribosomal protein S7 [K02992]
  rpsH (HYG79_12315): 30S ribosomal protein S8 [K02994]
  rpsI (HYG79_04300): 30S ribosomal protein S9 [K02996]
  rpsJ (HYG79_12240): 30S ribosomal protein S10 [K02946]
  rpsK (HYG79_12365): 30S ribosomal protein S11 [K02948]
  HYG79_12225: 30S ribosomal protein S12 [K02950]
  rpsM (HYG79_12360): 30S ribosomal protein S13 [K02952]
  rpsN (HYG79_12310): 30S ribosomal protein S14 [K02954]
  rpsO (HYG79_03025): 30S ribosomal protein S15 [K02956]
  HYG79_05115: 30S ribosomal protein S16 [K02959]
  rpsQ (HYG79_12290): 30S ribosomal protein S17 [K02961]
  HYG79_00515: 30S ribosomal protein S18 [K02963]
  rpsS (HYG79_12265): 30S ribosomal protein S19 [K02965]
  HYG79_12840: 30S ribosomal protein S20 [K02968]
  HYG79_02435: 30S ribosomal protein S21 [K02970]
  HYG79_02375: 50S ribosomal protein L1 [K02863]
  rplB (HYG79_12260): 50S ribosomal protein L2 [K02886]
  rplC (HYG79_12245): 50S ribosomal protein L3 [K02906]
  rplD (HYG79_12250): 50S ribosomal protein L4 [K02926]
  rplE (HYG79_12305): 50S ribosomal protein L5 [K02931]
  rplF (HYG79_12320): 50S ribosomal protein L6 [K02933]
  rplL (HYG79_02365): 50S ribosomal protein L7/L12 [K02935]
  HYG79_00510: 50S ribosomal protein L9 [K02939]
  HYG79_02370: 50S ribosomal protein L10 [K02864]
  rplK (HYG79_02380): 50S ribosomal protein L11 [K02867]
  rplM (HYG79_04295): 50S ribosomal protein L13 [K02871]
  rplN (HYG79_12295): 50S ribosomal protein L14 [K02874]
  rplO (HYG79_12340): 50S ribosomal protein L15 [K02876]
  rplP (HYG79_12280): 50S ribosomal protein L16 [K02878]
  rplQ (HYG79_12380): 50S ribosomal protein L17 [K02879]
  HYG79_12325: 50S ribosomal protein L18 [K02881]
  rplS (HYG79_00440): 50S ribosomal protein L19 [K02884]
  rplT (HYG79_01880): 50S ribosomal protein L20 [K02887]
  rplU (HYG79_09785): 50S ribosomal protein L21 [K02888]
  rplV (HYG79_12270): 50S ribosomal protein L22 [K02890]
  rplW (HYG79_12255): 50S ribosomal protein L23 [K02892]
  rplX (HYG79_12300): 50S ribosomal protein L24 [K02895]
  HYG79_05540: 50S ribosomal protein L25/general stress protein Ctc [K02897]
  rpmA (HYG79_09790): 50S ribosomal protein L27 [K02899]
  HYG79_02110: 50S ribosomal protein L28 [K02902]
  rpmC (HYG79_12285): 50S ribosomal protein L29 [K02904]
  rpmD (HYG79_12335): 50S ribosomal protein L30 [K02907]
  HYG79_00770: type B 50S ribosomal protein L31 [K02909]
  rpmF (HYG79_08740): 50S ribosomal protein L32 [K02911]
  rpmG (HYG79_02105): 50S ribosomal protein L33 [K02913]
  rpmH (HYG79_00730): 50S ribosomal protein L34 [K02914]
  rpmI (HYG79_01875): 50S ribosomal protein L35 [K02916]
  rpmJ (HYG79_12355): 50S ribosomal protein L36 [K02919]
  HYG79_00485: 16S ribosomal RNA [K01977]
  HYG79_11490: 16S ribosomal RNA [K01977]
  HYG79_01860: 16S ribosomal RNA [K01977]
  HYG79_11505: 23S ribosomal RNA [K01980]
  HYG79_00470: 23S ribosomal RNA [K01980]
  HYG79_01845: 23S ribosomal RNA [K01980]
  rrf (HYG79_00465): 5S ribosomal RNA [K01985]
  rrf (HYG79_01840): 5S ribosomal RNA [K01985]
  rrf (HYG79_11510): 5S ribosomal RNA [K01985]

The pathway described above: Ribosome - Costertonia aggregata
KEGG pathway cagg03010
Class: Genetic Information Processing > Translation
